Galactose metabolism in Trichoplusia ni

Class: Carbohydrate metabolism. Proteins placed by automatic annotation (unreviewed entries).

Member: aldose 1-epimerase (EC 5.1.3.3). Genes: LOC113500021 (A0A7E5W734)
  alpha-D-glucose = beta-D-glucose [RHEA:10264]
  alpha-D-galactose = beta-D-galactose [RHEA:28675]
Member: UDP-glucose--hexose-1-phosphate uridylyltransferase (EC 2.7.7.12). Genes: LOC113508989 (A0A7E5X474)
  alpha-D-galactose 1-phosphate + UDP-alpha-D-glucose = alpha-D-glucose 1-phosphate + UDP-alpha-D-galactose [RHEA:13989]
Member: UDP-glucose 4-epimerase (EC 5.1.3.2); UDP-N-acetylglucosamine 4-epimerase (EC 5.1.3.7). Genes: LOC113494210 (A0A7E5VIV4), LOC113503711 (A0A7E5WLG4)
  UDP-alpha-D-glucose = UDP-alpha-D-galactose [RHEA:22168]
  UDP-N-acetyl-alpha-D-glucosamine = UDP-N-acetyl-alpha-D-galactosamine [RHEA:20517]
Member: aldose 1-epimerase (EC 5.1.3.3). Genes: LOC113501797 (A0A7E5WFC1)
  alpha-D-galactose = beta-D-galactose [RHEA:28675]
